Organism: Physcomitrium patens
Source: MapMan bin assignment (MapMan store resource 542)

Genes assigned to this bin (1):
- pp3c22_6800v3.1

MapMan bin: RNA biosynthesis > RNA polymerase III-dependent transcription > TFIIIe transcription factor complex > component NRPC16/RPC34
Identifier: 15.4.5.2
Parent bin: RNA biosynthesis > RNA polymerase III-dependent transcription > TFIIIe transcription factor complex
